EMBL GEMs Halomonas ilicicola DSM 19980: Lysine metabolism
Organism: Halomonas ilicicola DSM 19980
16 reactions and 11 genes.
The model file names no subsystems; reactions are grouped by the subsystem or pathway that their identifiers have in BiGG, VMH, KEGG or MetaCyc, so a group may be only a fragment of its pathway.

reaction | equation | compartment | EC | gene rule | PMID
LYSMO: Lysine oxygenase | L-Lysine + O2 -> CO2 + H+ + H2O + 5-Aminopentanamide | cytosol | 1.13.12.2 | - | -
APENTAMAH | H2O + 5-Aminopentanamide -> 5-Aminopentanoate + Ammonia | cytosol | 3.5.1.30 | WP_072819221.1 | -
APTNAT: 5-aminopentanoate:2-oxoglutarate aminotransferase | 2-Oxoglutarate + 5-Aminopentanoate <-> L-Glutamate + 5-Oxopentanoate | cytosol | 2.6.1.48 | WP_072821568.1 | -
AATA: 2 aminoadipate transaminase | L-Glutamate + 2 Oxoadipate <-> 2-Oxoglutarate + L 2 Aminoadipate | cytosol | 2.6.1.39 | - | -
OXPTNDH: Glutarate-semialdehyde:NAD+ oxidoreductase | H2O + Nicotinamide adenine dinucleotide + 5-Oxopentanoate -> 2 H+ + Nicotinamide adenine dinucleotide - reduced + Glutarate | cytosol | 1.2.1.20 | WP_048308231.1 or WP_072820771.1 or WP_084671498.1 | -
GLCOAS: Glutaryl-CoA synthetase | ATP + Coenzyme A + Glutarate -> ADP + Phosphate + Glutaryl-CoA | cytosol | 6.2.1.6 | WP_072821543.1 | -
GLUTCOADHc: Glutaryl-CoA dehydrogenase (citosol) | Flavin adenine dinucleotide oxidized + H+ + Glutaryl-CoA -> Crotonoyl-CoA + CO2 + Flavin adenine dinucleotide reduced | cytosol | 1.3.99.7 | WP_072825715.1 | -
LYSRC: Lysine racemase | L-Lysine <-> D-Lysine | cytosol | 5.1.1.9 | - | -
DLYSPYRAT: D Lysinepyruvate aminotransferase | Pyruvate + D-Lysine <-> D-Alanine + 6-Amino-2-oxohexanoate | cytosol | - | - | -
AOXHEXCYCL: PPD2CSPp spontaneous cyclization reaction | 6-Amino-2-oxohexanoate <-> H2O + Delta1-Piperideine-2-carboxylate | cytosol | - | - | -
1PPDCRc: L PipecolateNADP 2 oxidoreductase | H+ + Nicotinamide adenine dinucleotide phosphate - reduced + Delta1-Piperideine-2-carboxylate -> Nicotinamide adenine dinucleotide phosphate + L-Pipecolate | cytosol | 1.5.1.21 | WP_072819286.1 | -
LPCOXc: L Pipecolateoxygen 1 6 oxidoreductase | O2 + L-Pipecolate -> H+ + Hydrogen peroxide + 2,3,4,5-Tetrahydropyridine-2-carboxylate | cytosol | 1.5.3.7 | WP_072820781.1 | -
AADSACYCL: AAPSAS | H+ + H2O + 2,3,4,5-Tetrahydropyridine-2-carboxylate <-> L 2 Aminoadipate 6 semialdehyde | cytosol | 1.2.1.31, 1.4.1.18 | - | -
AASAD3: L-aminoadipate-semialdehyde dehydrogenase (NADH) | H2O + Nicotinamide adenine dinucleotide + L 2 Aminoadipate 6 semialdehyde -> 2 H+ + Nicotinamide adenine dinucleotide - reduced + L 2 Aminoadipate | cytosol | 1.2.1.31 | - | -
OXOADLR: 2 Oxoadipatelipoamde 2 oxidoreductase decarboxylating and acceptor succinylating | H+ + 2 Oxoadipate + Lipoamide -> CO2 + S-Glutaryldihydrolipoamide | cytosol | 1.2.4.2 | WP_072821537.1 | -
GLCOASYNT: Glutaryl CoAdihydrolipoamide S succinyltransferase | Coenzyme A + S-Glutaryldihydrolipoamide -> Dihydrolipoamide + Glutaryl-CoA | cytosol | 2.3.1.61 | WP_072821534.1 | -

Genes: WP_072819286.1, WP_072819221.1, WP_072821568.1, WP_072821543.1, WP_072821534.1, WP_072825715.1, WP_072820781.1, WP_072821537.1, WP_048308231.1, WP_072820771.1, WP_084671498.1